Organism: Thermosinus thermophiluss DSM 23256. Proteins placed by automatic annotation (unreviewed entries).

Sub-pathway: 4-methyl-5-(2-phosphoethyl)-thiazole from 5-(2-hydroxyethyl)-4-methylthiazole
Step 1 of 1: hydroxyethylthiazole kinase (EC 2.7.1.50). Genes: thiM (SAMN05660235_01244, A0A1G7K980)
  5-(2-hydroxyethyl)-4-methylthiazole + ATP = 4-methyl-5-(2-phosphooxyethyl)-thiazole + ADP + H(+) [RHEA:24212]

Sub-pathway: thiamine phosphate from 4-amino-2-methyl-5-diphosphomethylpyrimidine and 4-methyl-5-(2-phosphoethyl)-thiazole
Step 1 of 1: thiamine phosphate synthase (EC 2.5.1.3). Genes: thiE (SAMN05660235_00182, A0A1G7HPC5)
  2-[(2R,5Z)-2-carboxy-4-methylthiazol-5(2H)-ylidene]ethyl phosphate + 4-amino-2-methyl-5-(diphosphooxymethyl)pyrimidine + 2 H(+) = thiamine phosphate + CO2 + diphosphate [RHEA:47844]
  4-methyl-5-(2-phosphooxyethyl)-thiazole + 4-amino-2-methyl-5-(diphosphooxymethyl)pyrimidine + H(+) = thiamine phosphate + diphosphate [RHEA:22328]
  2-(2-carboxy-4-methylthiazol-5-yl)ethyl phosphate + 4-amino-2-methyl-5-(diphosphooxymethyl)pyrimidine + 2 H(+) = thiamine phosphate + CO2 + diphosphate [RHEA:47848]

Sub-pathway: thiamine diphosphate from thiamine phosphate
Step 1 of 1: thiamine-phosphate kinase (EC 2.7.4.16). Genes: thiL (SAMN05660235_02448, A0A1G7N9L0)
  thiamine phosphate + ATP = thiamine diphosphate + ADP [RHEA:15913]

Not placed at a step:
Member: phosphomethylpyrimidine synthase (EC 4.1.99.17). Genes: thiC (SAMN05660235_00566, A0A1G7IPH8)
  5-amino-1-(5-phospho-beta-D-ribosyl)imidazole + S-adenosyl-L-methionine = 4-amino-2-methyl-5-(phosphooxymethyl)pyrimidine + CO + 5'-deoxyadenosine + formate + L-methionine + 3 H(+) [RHEA:24840]
Member: thiazole synthase (EC 2.8.1.10). Genes: thiG (SAMN05660235_00179, A0A1G7HPE8)
  [ThiS sulfur-carrier protein]-C-terminal-Gly-aminoethanethioate + 2-iminoacetate + 1-deoxy-D-xylulose 5-phosphate = [ThiS sulfur-carrier protein]-C-terminal Gly-Gly + 2-[(2R,5Z)-2-carboxy-4-methylthiazol-5(2H)-ylidene]ethyl phosphate + 2 H2O + H(+) [RHEA:26297]

Pathway: thiamine diphosphate biosynthesis (cofactor biosynthesis) in Thermosinus thermophiluss DSM 23256.
